Organism: Spirodela polyrhiza
Source: MapMan bin assignment (PLAZA 5.0)

Genes assigned to this bin (1):
- Spipo23G0010800

MapMan bin: Protein biosynthesis > ribosome biogenesis > large ribosomal subunit (LSU) > LSU proteome > component RPL30
Identifier: 17.1.2.1.31
Parent bin: Protein biosynthesis > ribosome biogenesis > large ribosomal subunit (LSU) > LSU proteome
